Tetrahydrofolate interconversion in Debaryomyces fabryi

Class: One-carbon metabolism. Proteins placed by automatic annotation (unreviewed entries).

Member: glycine hydroxymethyltransferase (EC 2.1.2.1). Genes: AC631_05693 (A0A0V1PQU7), AC631_03110 (A0A0V1PXZ7)
  (6R)-5,10-methylene-5,6,7,8-tetrahydrofolate + glycine + H2O = (6S)-5,6,7,8-tetrahydrofolate + L-serine [RHEA:15481]
Member: methenyltetrahydrofolate cyclohydrolase (EC 3.5.4.9); methylenetetrahydrofolate dehydrogenase (NADP(+)) (EC 1.5.1.5); formate--tetrahydrofolate ligase (EC 6.3.4.3). Genes: AC631_04249 (A0A0V1PUS4), AC631_02186 (A0A0V1Q0W7)
  (6R)-5,10-methenyltetrahydrofolate + H2O = (6R)-10-formyltetrahydrofolate + H(+) [RHEA:23700]
  (6R)-5,10-methylene-5,6,7,8-tetrahydrofolate + NADP(+) = (6R)-5,10-methenyltetrahydrofolate + NADPH [RHEA:22812]
  (6S)-5,6,7,8-tetrahydrofolate + formate + ATP = (6R)-10-formyltetrahydrofolate + ADP + phosphate [RHEA:20221]
Other members. Genes: AC631_04295 (A0A0V1PUQ4), AC631_02591 (A0A0V1PZM7)
